EMBL GEMs Nitrobacter vulgaris Ab1: Transport, Outer Membrane Porin
Organism: Nitrobacter vulgaris Ab1
54 reactions and 3 genes.
The model file names no subsystems; reactions are grouped by the subsystem or pathway that their identifiers have in BiGG, VMH, KEGG or MetaCyc, so a group may be only a fragment of its pathway.

reaction | equation | compartment | EC | gene rule | PMID
ACtex: Acetate transport via diffusion (extracellular to periplasm) | Acetate [extracellular space] <=> Acetate [periplasm] | several | - | WP_079445272.1 | -
AGMtex: Agmatine transport via diffusion (extracellular to periplasm) | Agmatine [extracellular space] <=> Agmatine [periplasm] | several | - | - | -
ARGtex: L-arginine transport via diffusion (extracellular to periplasm) | L-Arginine [extracellular space] <=> L-Arginine [periplasm] | several | - | - | -
ASO3tex: Arsenite transport via diffusion (extracellular to periplasm) | Arsenite [extracellular space] <=> Arsenite [periplasm] | several | - | - | -
ASPtex: L-aspartate transport via diffusion (extracellular to periplasm) | L-Aspartate [extracellular space] <=> L-Aspartate [periplasm] | several | - | - | -
BUTtex: Butyrate transport via diffusion (extracellular to periplasm) | Butyrate (n-C4:0) [extracellular space] <=> Butyrate (n-C4:0) [periplasm] | several | - | WP_079445272.1 | -
CA2tex: Calcium (Ca+2) transport via diffusion (extracellular to periplasm) | Calcium [extracellular space] <=> Calcium [periplasm] | several | 3.6.3.8 | WP_079445272.1 | -
CD2tex: Cadmium (Cd+2) transport via diffusion (extracellular to periplasm) | Cadmium [extracellular space] <=> Cadmium [periplasm] | several | - | WP_079445272.1 | -
CLtex: Chloride (Cl-1) transport via diffusion (extracellular to periplasm) | Chloride [extracellular space] <=> Chloride [periplasm] | several | - | WP_079445272.1 | -
CO2tex: CO2 transport via diffusion (extracellular to periplasm) | CO2 [extracellular space] <=> CO2 [periplasm] | several | - | WP_079445272.1 | -
COBALT2tex: Cobalt (Co+2) transport via diffusion (extracellular to periplasm) | Co2+ [extracellular space] <=> Co2+ [periplasm] | several | - | WP_079445272.1 | -
CU2tex: Copper (Cu+2) transport via diffusion (extracellular to periplasm) | Cu2+ [extracellular space] <=> Cu2+ [periplasm] | several | - | WP_079445272.1 | -
DCAtex: Decanoate transport via diffusion (extracellular to periplasm) | Decanoate (n-C10:0) [extracellular space] <=> Decanoate (n-C10:0) [periplasm] | several | - | - | -
ETOHtex: Ethanol transport via diffusion (extracellular to periplasm) | Ethanol [extracellular space] <=> Ethanol [periplasm] | several | - | WP_079445272.1 | -
FE2tex: Iron (II) transport via diffusion (extracellular to periplasm) | Fe2+ [extracellular space] <=> Fe2+ [periplasm] | several | - | WP_079445272.1 | -
FOAMtex: Formamide transport via diffusion extracellular to periplasm | Formamide [extracellular space] <=> Formamide [periplasm] | several | - | - | -
FORtex: Formate transport via diffusion (extracellular to periplasm) | Formate [extracellular space] <=> Formate [periplasm] | several | - | WP_079445272.1 | -
FUMtex: Fumarate transport via diffusion (extracellular to periplasm) | Fumarate [extracellular space] <=> Fumarate [periplasm] | several | - | - | -
G3PEtex: Glycero-3-phosphoethanolamine transport via diffusion (extracellular to periplasm) | Sn-Glycero-3-phosphoethanolamine [extracellular space] <=> Sn-Glycero-3-phosphoethanolamine [periplasm] | several | - | - | -
GLCURtex: D-glucuronat transport via diffusion (extracellular to periplasm) | D-Glucuronate [extracellular space] <=> D-Glucuronate [periplasm] | several | - | WP_079445272.1 | -
GLYCtex: Glycerol transport via diffusion (extracellular to periplasm) | Glycerol [extracellular space] <=> Glycerol [periplasm] | several | - | WP_079445272.1 | -
GLYtex: Glycine transport via diffusion (extracellular to periplasm) | Glycine [extracellular space] <=> Glycine [periplasm] | several | - | - | -
H2Otex: H2O transport via diffusion (extracellular to periplasm) | H2O [extracellular space] <=> H2O [periplasm] | several | - | WP_079445272.1 or WP_079445656.1 or WP_079448020.1 (can also be spontaneous) | -
H2tex: Hydrogen transport via diffusion (extracellular to periplasm) | H2 [extracellular space] <=> H2 [periplasm] | several | - | WP_079445272.1 | -
HIStex: L-histidine transport via diffusion (extracellular to periplasm) | L-Histidine [extracellular space] <=> L-Histidine [periplasm] | several | - | - | -
Htex: Proton transport via diffusion (extracellular to periplasm) | H+ [extracellular space] <=> H+ [periplasm] | several | - | WP_079445272.1 | -
HYXNtex: Hypoxanthine transport via diffusion (extracellular to periplasm) | Hypoxanthine [extracellular space] <=> Hypoxanthine [periplasm] | several | - | WP_079445272.1 | -
ILEtex: L-isoleucine transport via diffusion (extracellular to periplasm) | L-Isoleucine [extracellular space] <=> L-Isoleucine [periplasm] | several | - | WP_079445272.1 | -
Ktex: Potassium transport via diffusion (extracellular to periplasm) | Potassium [extracellular space] <=> Potassium [periplasm] | several | - | WP_079445272.1 | -
LEUtex: L-leucine transport via diffusion (extracellular to periplasm) | L-Leucine [extracellular space] <=> L-Leucine [periplasm] | several | - | WP_079445272.1 | -
MALDtex: D-Malate transport via diffusion (extracellular to periplasm) | D-Malate [extracellular space] <=> D-Malate [periplasm] | several | - | - | -
MEOHtex: Methanol transport via diffusion (extracellular to periplasm) | Methanol [extracellular space] <=> Methanol [periplasm] | several | - | WP_079445272.1 | -
METtex: L-methionine transport via diffusion (extracellular to periplasm) | L-Methionine [extracellular space] <=> L-Methionine [periplasm] | several | - | - | -
MG2tex: Magnesium (Mg+2) transport via diffusion (extracellular to periplasm) | Magnesium [extracellular space] <=> Magnesium [periplasm] | several | - | WP_079445272.1 | -
MNtex: Manganese (Mn+2) transport via diffusion (extracellular to periplasm) | Mn2+ [extracellular space] <=> Mn2+ [periplasm] | several | - | WP_079445272.1 | -
MOBDtex: Molybdate transport via diffusion (extracellular to periplasm) | Molybdate [extracellular space] <=> Molybdate [periplasm] | several | - | WP_079445272.1 | -
NAtex: Sodium transport via diffusion (extracellular to periplasm) | Sodium [extracellular space] <=> Sodium [periplasm] | several | - | WP_079445272.1 | -
NH4tex: Ammonia transport via diffusion (extracellular to periplasm) | Ammonium [extracellular space] <=> Ammonium [periplasm] | several | - | WP_079445272.1 (can also be spontaneous) | -
NI2tex: Nickel transport via diffusion (extracellular to periplasm) | Nickel [extracellular space] <=> Nickel [periplasm] | several | - | WP_079445272.1 | -
NO2tex: Nitrite transport via diffusion (extracellular to periplasm) | Nitrite [extracellular space] <=> Nitrite [periplasm] | several | - | WP_079445272.1 | -
NO3tex: Nitrate transport via diffusion (extracellular to periplasm) | Nitrate [extracellular space] <=> Nitrate [periplasm] | several | - | WP_079445272.1 | -
OAAtex: Oxaloacetate transport via diffusion extracellular to periplasm | Oxaloacetate [extracellular space] <=> Oxaloacetate [periplasm] | several | 5.3.2.2 | - | -
OCTAtex: Octanoate transport via diffusion (extracellular to periplasm) | Octanoate (n-C8:0) [extracellular space] <=> Octanoate (n-C8:0) [periplasm] | several | - | - | -
OROTtex: Orotate transport via diffusion (extracellular to periplasm) | Orotate [extracellular space] <=> Orotate [periplasm] | several | - | - | -
PItex: Phosphate transport via diffusion (extracellular to periplasm) | Phosphate [extracellular space] <=> Phosphate [periplasm] | several | - | WP_079445272.1 | -
PROtex: L-proline transport via diffusion (extracellular to periplasm) | L-Proline [extracellular space] <=> L-Proline [periplasm] | several | - | - | -
PYRtex: Pyruvate transport via diffusion (extracellular to periplasm) | Pyruvate [extracellular space] <=> Pyruvate [periplasm] | several | - | WP_079445272.1 | -
SO3tex: Sulfite transport via diffusion (extracellular to periplasm) | Sulfite [extracellular space] <=> Sulfite [periplasm] | several | - | WP_079445272.1 | -
SO4tex: Sulfate transport via diffusion (extracellular to periplasm) | Sulfate [extracellular space] <=> Sulfate [periplasm] | several | - | WP_079445272.1 | -
TARTRDtex: D-tartrate transport via diffusion (extracellular to periplasm) | D-tartrate [extracellular space] <=> D-tartrate [periplasm] | several | - | - | -
TREtex: Trehalose transport via diffusion (extracellular to periplasm) | Trehalose [extracellular space] <=> Trehalose [periplasm] | several | - | - | -
TSULtex: Thiosulfate transport via diffusion (extracellular to periplasm) | Thiosulfate [extracellular space] <=> Thiosulfate [periplasm] | several | - | WP_079445272.1 | -
VALtex: L-valine transport via diffusion (extracellular to periplasm) | L-Valine [extracellular space] <=> L-Valine [periplasm] | several | - | WP_079445272.1 | -
Zn2tex: Zinc (Zn+2) transport via diffusion (extracellular to periplasm) | Zinc [extracellular space] <=> Zinc [periplasm] | several | - | WP_079445272.1 | -

Genes: WP_079445272.1, WP_079445656.1, WP_079448020.1